# Carbapenem biosynthesis - Breznakiella homolactica
KEGG pathway bhc00332
Organism: Breznakiella homolactica (Prokaryotes > Bacteria > Spirochaetota > Breznakiella)
Projected from a reference pathway through KEGG orthologs, so not all of it need apply to this organism.
Class: Metabolism > Biosynthesis of other secondary metabolites

[Reactions]
  L-Glutamate => L-Glutamyl 5-phosphate. ATP + L-Glutamate <=> ADP + L-Glutamyl 5-phosphate (R00239, EC 2.7.2.11). Catalysed by glutamate 5-kinase: JFL75_12335, proB (JFL75_01670).
  L-Glutamyl 5-phosphate => L-Glutamate 5-semialdehyde. L-Glutamate 5-semialdehyde + Orthophosphate + NADP+ <=> L-Glutamyl 5-phosphate + NADPH + H+ (R03313, EC 1.2.1.41). Catalysed by glutamate-5-semialdehyde dehydrogenase: JFL75_01665.
